One subsystem of Haecon_GEMv03_fromWorm (haecon-GEM), a genome-scale metabolic model of Haemonchus contortus: 40 reactions and 26 genes.

1. S-Adenosyl-L-homocysteine hydrolase, EC 3.3.1.1
   H2O + SAH → adenosine + homocysteine  (cytosol)
   Genes: V3C99_003883
   Evidence: PMID 8093102

2. L-serine hydro-lyase (adding homocysteine, EC 4.2.1.22
   homocysteine + serine → H2O + L-cystathionine  (cytosol)
   Genes: V3C99_015269
   Evidence: PMID 681363

3. L-cystathionine cysteine-lyase (deaminating, EC 4.4.1.1
   H2O + L-cystathionine → 2-oxobutyrate + cysteine + H+ + NH3  (cytosol)
   Genes: V3C99_012146
   Evidence: PMID 10212249, 629532

4. L-Cysteine:2-oxoglutarate aminotransferase, EC 2.6.1.1, 2.6.1.3
   AKG + cysteine ⇌ glutamate + mercaptopyruvate  (cytosol)
   Genes: V3C99_004410 or V3C99_016521
   Evidence: PMID 7426616, 7719646

5. MAR05391, EC 2.6.1.5
   4-methylthio-2-oxobutanoic acid + glutamate → AKG + methionine  (cytosol)
   Genes: V3C99_009466

6. L-cysteate:2-oxoglutarate aminotransferase, EC 2.6.1.1, 2.6.1.3
   3-sulfopyruvate + glutamate ⇌ AKG + L-cysteate  (cytosol)
   Genes: V3C99_004410 or V3C99_016521

7. ATP:L-methionine S-adenosyltransferase, EC 2.5.1.6
   ATP + H2O + methionine → Pi + PPi + SAM  (cytosol)
   Genes: V3C99_009119
   Evidence: PMID 7213623

8. MAR03919, EC 3.5.1.14
   H2O + N-acetylmethionine ⇌ acetate + methionine  (cytosol)
   Genes: V3C99_001866 or V3C99_010078
   Evidence: PMID 9518469

9. Methionine Transaminase, EC 3.1.1.3
   methionine + pyruvate ⇌ alanine + 4-Methyl-Thio-Oxo-Butyrate  (cytosol)
   Evidence: PMID 1770796, 3689352, 7848263, 619045

10. Methionine Decarboxylase, EC 3.1.1.3
   H+ + 4-Methyl-Thio-Oxo-Butyrate → CO2 + 3-Methyl-Thio-Propionate  (cytosol)
   Evidence: PMID 100496, 619045

11. 3-mercaptopyruvate:sulfide sulfurtransferase, EC 2.8.1.2
   H+ + mercaptopyruvate + sulfite → H2S2O3 + pyruvate  (cytosol)
   Genes: V3C99_015341 or V3C99_015345
   Evidence: PMID 1953758, 851908

12. 3-mercaptopyruvate:sulfide sulfurtransferase, EC 2.8.1.2
   mercaptopyruvate + sulfite → pyruvate + thiosulfate  (cytosol)
   Genes: V3C99_015341 or V3C99_015345

13. MAR06518, EC 2.8.1.2
   hydrogen-cyanide + mercaptopyruvate → H+ + pyruvate + thiocyanate  (cytosol)
   Genes: V3C99_015341 or V3C99_015345

14. MAR06523, EC 1.11.1.7, 1.2.4.4, 1.8.1.4
   H+ + H2O2 + thiocyanate ⇌ H2O + hypothiocyanite  (cytosol)
   Genes: V3C99_007942 or V3C99_015853

15. 3-Mercaptolactate:NAD+ oxidoreductase, EC 1.1.1.27
   3-mercaptolactate + NAD+ ⇌ H+ + mercaptopyruvate + NADH  (cytosol)
   Genes: V3C99_013570

16. MAR03995, EC 1.8.1.9
   cystine + H+ + NADPH ⇌ 2 cysteine + NADP+  (cytosol)
   Genes: V3C99_001116 or V3C99_009732 or V3C99_016805
   Evidence: PMID 18042542

17. L-cysteine:NAD+ oxidoreductase, EC 1.8.1.6
   cystine + H+ + NADH ⇌ 2 cysteine + NAD+  (cytosol)

18. L-cysteine hydrogen-sulfide-lyase (deaminating, EC 4.4.1.1, 4.4.1.8
   cysteine + H2O → 2 H+ + H2S + NH3 + pyruvate  (cytosol)
   Genes: V3C99_012146
   Evidence: PMID 10212249, 629532

19. L-serine hydro-lyase (adding hydrogen sulfide, L-cysteine-forming), EC 4.2.1.22
   H+ + H2S + serine → cysteine + H2O  (cytosol)
   Genes: V3C99_015269
   Evidence: PMID 681363

20. MAR08682
   cystine + 2 GSH ⇌ 2 cysteine + GSSG  (cytosol)

21. MAR08685
   3-mercaptolactate + cysteine + NAD+ → 3-mercaptolactate-cysteine-disulfide + H+ + NADH  (cytosol)

22. Formation of Sulfocysteine
   cysteine + H+ + sulfite ⇌ S-Sulfo-L-Cysteine  (cytosol)
   Evidence: PMID 2621485

23. Formation of Homocystine
   2 GSH + L-Homocystine ⇌ GSSG + 2 homocysteine  (cytosol)
   Evidence: PMID 6808450, 24302617

24. 5-methyltetrahydrofolate:L-homocysteine S-methyltransferase, EC 2.1.1.13
   5-methyl-THF + homocysteine → H+ + methionine + THF  (cytosol)
   Genes: V3C99_010919
   Evidence: PMID 7961628, 9013615

25. MAR03920, EC 3.1.1.2
   H2O + homocysteine-thiolactone ⇌ H+ + homocysteine  (cytosol)
   Genes: V3C99_006366
   Evidence: PMID 12234471, 11226414

26. adenosine 3',5'-bisphosphate,sulfite:oxidized-thioredoxin oxidoreductase (3'-phosphoadenosine-5'-phosphosulfate -forming)
   PAPS + thioredoxin → 2 H+ + oxidized thioredoxin + PAP + sulfite  (cytosol)
   Genes: V3C99_016452

27. S-methyl-5-thio-D-ribulose-1-phosphate hydro-lyase, EC 4.2.1.109
   S-methyl-5-thio-D-ribulose-1-phosphate → 2,3-diketo-5-methylthiopentyl-1-phosphate + H2O  (cytosol)
   Genes: V3C99_017648

28. Acireductone Synthase, EC 3.1.3.77
   2,3-diketo-5-methylthiopentyl-1-phosphate + H2O → 1,2-dihydroxy-5-(methylthio)pent-1-en-3-one + Pi  (cytosol)
   Genes: V3C99_008368
   Evidence: PMID 21749716

29. 1,2-dihydroxy-5-(methylthio)pent-1-en-3-one:oxygen oxidoreductase (formate- and CO-forming), EC 1.13.11.53
   1,2-dihydroxy-5-(methylthio)pent-1-en-3-one + O2 → 3-(methylthio)propionic acid + CO + formate + 2 H+  (cytosol)
   Genes: V3C99_013463

30. Acireductone Dixoygenase 1, EC 1.13.11.54
   1,2-dihydroxy-5-(methylthio)pent-1-en-3-one + O2 → 4-methylthio-2-oxobutanoic acid + formate + 2 H+  (cytosol)
   Genes: V3C99_013463
   Evidence: PMID 21749716

31. thiosulfate:cyanide sulfurtranserase, EC 2.8.1.1
   hydrogen-cyanide + thiosulfate ⇌ H+ + sulfite + thiocyanate  (mitochondria)
   Genes: V3C99_015341 or V3C99_015345
   Evidence: PMID 1953758, 9070219

32. Sulfite:oxygen oxidoreductase, EC 1.8.3.1
   H2O + O2 + sulfite → H2O2 + sulfate  (mitochondria)
   Genes: V3C99_007944
   Evidence: PMID 12763039, 16475804, 17459792

33. MAR08062
   dehydroalanine + NADPH + PAPS → L-cysteate + NADP+ + PAP  (cytosol)
   Genes: V3C99_016452

34. (R)-2-hydroxyacid:NAD+ oxidoreductase, EC 1.1.1.37
   (S)-3-sulfolactate + NAD+ ⇌ 3-sulfopyruvate + H+ + NADH  (cytosol)
   Genes: V3C99_016268

35. (R)-2-hydroxyacid:NAD+ oxidoreductase, EC 1.1.1.37
   (S)-3-sulfolactate + NAD+ ⇌ 3-sulfopyruvate + H+ + NADH  (mitochondria)
   Genes: V3C99_000087

36. L-cysteate:2-oxoglutarate aminotransferase, EC 2.6.1.1, 2.6.1.3
   3-sulfopyruvate + glutamate ⇌ AKG + L-cysteate  (mitochondria)
   Genes: V3C99_004410

37. L-Cysteine:2-oxoglutarate aminotransferase, EC 2.6.1.1
   AKG + cysteine ⇌ glutamate + mercaptopyruvate  (mitochondria)
   Genes: V3C99_004410

38. L-cystine thiocysteine-lyase (deaminating
   cystine + H2O → H+ + NH3 + pyruvate + thiocysteine  (cytosol)
   Genes: V3C99_012146

39. Hypotaurine Oxidase, Extracellular
   O2 + 2 hypotaurine → 2 taurine  (extracellular)

40. S-adenosyl-L-methionine:DNA (cytosine-5-)-methyltransferase, EC 2.1.1.37
   DNA + SAM → DNA-5-methylcytosine + H+ + SAH  (nucleus)
   Note: reaction added by gap filling

Genes: V3C99_009119, V3C99_003883, V3C99_015269, V3C99_012146, V3C99_004410, V3C99_016521, V3C99_010919, V3C99_001866, V3C99_010078, V3C99_006366, V3C99_015341, V3C99_015345, V3C99_001116, V3C99_009732, V3C99_016805, V3C99_007944, V3C99_016452, V3C99_017648, V3C99_008368, V3C99_013463, V3C99_009466, V3C99_013570, V3C99_007942, V3C99_015853, V3C99_016268, V3C99_000087

Subsystem: Cysteine and methionine metabolism